CALML5: predicted functional interactions
Reactome functional interaction network. Organism: Homo sapiens.

CALML5 has a predicted functional interaction (classifier score) with CASP14 (0.91), DSP (0.88), FABP5 (0.88).